Pathway: Fat digestion and absorption - Dipodomys ordii (Ord's kangaroo rat)
KEGG pathway dord04975
Organism: Dipodomys ordii (Ord's kangaroo rat) (Eukaryotes > Animals > Mammals > Rodents)
The steps and any description are KEGG's general ones. This genome's genes are matched to them by orthology.
Class: Organismal Systems > Digestive system

Interactions and regulation (reference wiring, genes placed by orthology)
- Fabp2 binds Fatty acid.
- Fabp1 binds Fatty acid.

Genes
- Acat1 (105980866): acetyl-CoA acetyltransferase, mitochondrial [K00626; EC 2.3.1.9]
- Acat2 (105991803): acetyl-CoA acetyltransferase, cytosolic [K00626; EC 2.3.1.9]
- 105991805: acetyl-CoA acetyltransferase, cytosolic-like [K00626; EC 2.3.1.9]
- Pla2g10 (105981858): group 10 secretory phospholipase A2 [K01047; EC 3.1.1.4]
- Pla2g3 (105984155): group 3 secretory phospholipase A2 [K01047; EC 3.1.1.4]
- Pla2g1b (105984260): phospholipase A2 [K01047; EC 3.1.1.4]
- Pla2g12a (105991210): group XIIA secretory phospholipase A2 [K01047; EC 3.1.1.4]
- Pla2g12b (105992634): group XIIB secretory phospholipase A2-like protein [K01047; EC 3.1.1.4]
- Pla2g2c (105996800): putative inactive group IIC secretory phospholipase A2 [K01047; EC 3.1.1.4]
- Pla2g2f (105998016): group IIF secretory phospholipase A2 [K01047; EC 3.1.1.4]
- Pla2g2e (105998924): group IIE secretory phospholipase A2 [K01047; EC 3.1.1.4]
- Pla2g2a (106000432): phospholipase A2, membrane associated [K01047; EC 3.1.1.4]
- Pla2g2d (106000443): group IID secretory phospholipase A2 [K01047; EC 3.1.1.4]
- Pla2g5 (106000450): calcium-dependent phospholipase A2 [K01047; EC 3.1.1.4]
- Plpp1 (105987356): lipid phosphate phosphohydrolase 1 isoform X1 [K01080; EC 3.1.3.4, 3.1.3.113, 3.1.3.114, 3.1.3.115]
- Plpp3 (105989998): lipid phosphate phosphohydrolase 3 [K01080; EC 3.1.3.4, 3.1.3.113, 3.1.3.114, 3.1.3.115]
- Plpp2 (105990482): lipid phosphate phosphohydrolase 2 [K01080; EC 3.1.3.4, 3.1.3.113, 3.1.3.114, 3.1.3.115]
- Abca1 (105990807): ATP-binding cassette, subfamily A (ABC1), member 1 [K05641]
- Abcg5 (105986833): ATP-binding cassette, subfamily G (WHITE), member 5 (sterolin 1) [K05683]
- Abcg8 (105986835): ATP-binding cassette, subfamily G (WHITE), member 8 (sterolin 2) [K05684]
- Cd36 (105992945): CD36 antigen [K06259]
- Slc27a4 (105989422): solute carrier family 27 (fatty acid transporter), member 1/4 [K08745; EC 6.2.1.-]
- Slc27a1 (105994711): solute carrier family 27 (fatty acid transporter), member 1/4 [K08745; EC 6.2.1.-]
- Fabp1 (106000272): fatty acid-binding protein 1, liver [K08750]
- Fabp2 (105991190): fatty acid-binding protein 2, intestinal [K08751]
- Apoa1 (105980742): apolipoprotein A-I [K08757]
- Apoa4 (105980731): apolipoprotein A-IV [K08760]
- Dgat1 (105998990): diacylglycerol O-acyltransferase 1 [K11155; EC 2.3.1.20, 2.3.1.75, 2.3.1.76]
- Dgat2 (105984115): diacylglycerol O-acyltransferase 2 [K11160; EC 2.3.1.20, 2.3.1.75]
- Cel (105989288): bile salt-activated lipase [K12298; EC 3.1.1.3, 3.1.1.13]
- Agpat2 (105995604): 1-acyl-sn-glycerol-3-phosphate acyltransferase beta [K13509; EC 2.3.1.51]
- Agpat1 (105999870): 1-acyl-sn-glycerol-3-phosphate acyltransferase alpha [K13509; EC 2.3.1.51]
- Scarb1 (105990715): scavenger receptor class B, member 1 [K13885]
- 105986718: pancreatic triacylglycerol lipase [K14073; EC 3.1.1.3]
- 105986719: pancreatic triacylglycerol lipase-like [K14073; EC 3.1.1.3]
- Pnliprp1 (105986782): inactive pancreatic lipase-related protein 1 [K14074; EC 3.1.1.3]
- 105986644: pancreatic lipase-related protein 2-like isoform X1 [K14075; EC 3.1.1.3]
- 105986271: gastric triacylglycerol lipase-like [K14452; EC 3.1.1.3]
- Got2 (105983114): aspartate aminotransferase, mitochondrial [K14455; EC 2.6.1.1]
- Mogat2 (105984116): 2-acylglycerol O-acyltransferase 2 [K14457; EC 2.3.1.22]
- Clps (105995762): colipase [K14460]
- Npc1l1 (105998262): Niemann-Pick C1-like protein 1 [K14461]
- Apob (105983600): apolipoprotein B [K14462]
- Mttp (105991182): microsomal triglyceride transfer protein large subunit [K14463]
